RNA biosynthesis > RNA polymerase II-dependent transcription > transcription co-activation > TAF module shared with SAGA/TFIId complexes > component TAF9
Calamus simplicifolius, MapMan bin assignment (PLAZA 5.0)

Identifier: 15.3.4.1.3
Parent bin: RNA biosynthesis > RNA polymerase II-dependent transcription > transcription co-activation > TAF module shared with SAGA/TFIId complexes

Genes assigned to this bin (2):
- CALSI_Maker00010876
- CALSI_Maker00011643
